# RNA processing > RNA homeostasis > Exosome complex > associated co-factor activities > exoribonuclease (RRP44a)

Organism: Solanum lycopersicum
Source: MapMan bin assignment (MapMan store resource 539)

Genes assigned to this bin (1):
- LOC101263664 (exosome complex exonuclease RRP44 homolog A)

Identifier: 16.4.2.2.2
Parent bin: RNA processing > RNA homeostasis > Exosome complex > associated co-factor activities
